Organism: Nocardioides exalbidus. Proteins placed by automatic annotation (unreviewed entries).

Sub-pathway: AMP from IMP
Step 1 of 2: adenylosuccinate synthase (EC 6.3.4.4). Genes: purA (SAMN04489844_0979, A0A1H4LW19)
  IMP + L-aspartate + GTP = N(6)-(1,2-dicarboxyethyl)-AMP + GDP + phosphate + 2 H(+) [RHEA:15753]
Step 2 of 2: adenylosuccinate lyase (EC 4.3.2.2). Genes: SAMN04489844_0974 (A0A1H4LV12)
  N(6)-(1,2-dicarboxyethyl)-AMP = fumarate + AMP [RHEA:16853]
  (2S)-2-[5-amino-1-(5-phospho-beta-D-ribosyl)imidazole-4-carboxamido]succinate = 5-amino-1-(5-phospho-beta-D-ribosyl)imidazole-4-carboxamide + fumarate [RHEA:23920]

Pathway: AMP biosynthesis via de novo pathway (purine metabolism) in Nocardioides exalbidus.
